Fatty acid beta-oxidation in Strongyloides ratti

Class: Lipid metabolism. Proteins placed by automatic annotation (unreviewed entries).

Member: carnitine O-palmitoyltransferase (EC 2.3.1.21). Genes: SRAE_X000048200 (A0A090LMU1)
  (R)-carnitine + hexadecanoyl-CoA = O-hexadecanoyl-(R)-carnitine + CoA [RHEA:12661]
Member: enoyl-CoA hydratase (EC 4.2.1.17); 3-hydroxyacyl-CoA dehydrogenase (EC 1.1.1.35); long-chain-3-hydroxyacyl-CoA dehydrogenase (EC 1.1.1.211). Genes: SRAE_2000047300 (A0A090L7U0)
  a (3S)-3-hydroxyacyl-CoA = a (2E)-enoyl-CoA + H2O [RHEA:16105]
  a (3S)-3-hydroxyacyl-CoA + NAD(+) = a 3-oxoacyl-CoA + NADH + H(+) [RHEA:22432]
  a 4-saturated-(3S)-3-hydroxyacyl-CoA = a (3E)-enoyl-CoA + H2O [RHEA:20724]
  (3S)-hydroxyhexadecanoyl-CoA + NAD(+) = 3-oxohexadecanoyl-CoA + NADH + H(+) [RHEA:31159]
  (3S)-hydroxydecanoyl-CoA + NAD(+) = 3-oxodecanoyl-CoA + NADH + H(+) [RHEA:31187]
  (3S)-hydroxyoctanoyl-CoA + NAD(+) = 3-oxooctanoyl-CoA + NADH + H(+) [RHEA:31195]
  (3S)-hydroxyhexadecanoyl-CoA = (2E)-hexadecenoyl-CoA + H2O [RHEA:31163]
  (3S)-hydroxyoctanoyl-CoA = (2E)-octenoyl-CoA + H2O [RHEA:31199]
  (3S)-3-hydroxydodecanoyl-CoA = (2E)-dodecenoyl-CoA + H2O [RHEA:31075]
  (3S)-hydroxytetradecanoyl-CoA + NAD(+) = 3-oxotetradecanoyl-CoA + NADH + H(+) [RHEA:31167]
  (3S)-3-hydroxydodecanoyl-CoA + NAD(+) = 3-oxododecanoyl-CoA + NADH + H(+) [RHEA:31179]
  a long-chain (3S)-3-hydroxy fatty acyl-CoA + NAD(+) = a long-chain 3-oxo-fatty acyl-CoA + NADH + H(+) [RHEA:52656]
  1'-[1,2-di-(9Z,12Z-octadecadienoyl)-sn-glycero-3-phospho]-3'-[1-(9Z,12Z-octadecadienoyl)-sn-glycero-3-phospho]-glycerol + (9Z,12Z)-octadecadienoyl-CoA = 1',3'-bis-[1,2-di-(9Z,12Z-octadecadienoyl)-sn-glycero-3-phospho]-glycerol + CoA [RHEA:43672]
  1'-[1,2-di-(9Z,12Z-octadecadienoyl)-sn-glycero-3-phospho]-3'-[1-(9Z,12Z-octadecadienoyl)-sn-glycero-3-phospho]-glycerol + (9Z)-octadecenoyl-CoA = 1'-[1,2-di-(9Z,12Z-octadecadienoyl)-sn-glycero-3-phospho]-3'-[1-(9Z,12Z-octadecadienoyl)-2-(9Z-octadecenoyl)-sn-glycero-3-phospho]-glycerol + CoA [RHEA:43676]
  1'-[1,2-di-(9Z,12Z-octadecadienoyl)-sn-glycero-3-phospho]-3'-[1-(9Z,12Z-octadecadienoyl)-sn-glycero-3-phospho]-glycerol + hexadecanoyl-CoA = 1'-[1,2-di-(9Z,12Z-octadecadienoyl)-sn-glycero-3-phospho]-3'-[1-(9Z,12Z-octadecadienoyl)-2-hexadecanoyl-sn-glycero-3-phospho]-glycerol + CoA [RHEA:43680]
Member. Genes: SRAE_X000057800 (A0A090LNE6)
  (3E,5Z,8Z,11Z,14Z)-eicosapentaenoyl-CoA = (2E,4E,8Z,11Z,14Z)-eicosapentaenoyl-CoA [RHEA:45224]
  (3E,5Z)-octadienoyl-CoA = (2E,4E)-octadienoyl-CoA [RHEA:45244]
Member. Genes: SRAE_X000194400 (A0A090KRV6), SRAE_1000097000 (A0A090KYY9)
  (3E,5Z)-octadienoyl-CoA = (2E,4E)-octadienoyl-CoA [RHEA:45244]
  (3E,5Z,8Z,11Z,14Z)-eicosapentaenoyl-CoA = (2E,4E,8Z,11Z,14Z)-eicosapentaenoyl-CoA [RHEA:45224]
